choline biosynthesis III

Organism: Zea mays CML247
Source: MaizeGDB_E2P2_CML247 E2P2 pathway table (computationally predicted pathway/genome database)

Identifier: PWY-3561
Pathway class: Choline Biosynthesis
Evidence in the reference record: computational

Summary (from the reference record of this pathway):
General information: Choline is a fundamental metabolite in plants because of its contribution to the synthesis of the membrane phospholipid phosphatidylcholine, which accounts for 40 to 60% of lipids in non-plastid plant membranes [PMID 12215503]. Choline is also a precursor for the formation of glycine betaine (glycine betaine biosynthesis III (plants)) in certain plants such as spinach, where this osmoprotectant is accumulated and confers also tolerance to salinity, drought, and other environmental stresses. In addition choline has been recognized as an essential nutrient for humans [PMID 11481443]. The choline biosynthetic pathway enables plants to decouple choline synthesis from lipid metabolism (Kennedy pathway - diacylglycerol and triacylglycerol biosynthesis) and provides them with the metabolic flexibility to adapt to environmental conditions where large and variable amounts of choline are beneficial for survival [PMID 11461929]. Pathway information: The first step in choline biosynthesis is the direct decarboxylation of serine to ethanolamine [PMID 11461929], which is catalyzed by a serine decarboxylase unique to plants [PMID 14634155]. Ethanolamine is widely recognized as the entrance compound to choline biosynthesis. The pathway variant displayed (nucleotide pathway) represents the biosynthetic route as found in diverse plant families. The synthesis of choline from ethanolamine may take place at three parallel pathways, where three consecutive N-methylation steps are carried out either on free-bases, phospho-bases [PMID 10799484], phosphatidyl-bases [PMID 11481443] or a mixture of the latter. The synthesis of intermediates on both the phospho-base and phosphatidyl-base level includes the nucleotide pathway via CDP-phosphoaminoalcohol and the methylation pathway. However, it has been pointed out that the synthesis of phosphatidylethanolamine and phosphatidylcholine is characterized by a high degree of interaction and furcation on the various levels of arising intermediates. Consequently, it has been assumed that the reactions embedded in the nucleotide and methylation pathways may be two characteristics of one overall phosphoaminoalcohol pathway for the formation of phosphatidylcholine in plants. The release of choline from the different pathway levels is also species-specific. Phosphocholine can either be directly dephosphorylated to release choline as observed in spinach [PMID 12232019] or incorporated into phosphatidylcholine with the subsequent release of choline, as in tobacco [PMID 10806254]. The latter reaction has been shown to be specifically catalyzed by phospholipase D (phospholipases) in castor bean [PMID 8051126]. Although a well-defined physiological role of phospholipase D (PLD) still await further research, progress has been made to assign some members of the heterogeneous family of PLD's to distinct cellular functions. The remaining enzymes involved in this pathway, phosphoaminoalcohol cytidylyltransferase and CDP-aminoalcohol phosphotransferase, cover a broader spectrum of substrates. This may be beneficial to process the heterogeneous mixture of possible substrates but it also indicates that the pathway flux is probably controlled more upstream.

Reaction steps:
1. H+ + phosphocholine + CTP => CDP-choline + diphosphate (EC 2.7.7.15; 2.7.7.15-RXN)
   enzyme: choline-phosphate cytidylyltransferase, encoded by Zm00023ab025730, Zm00023ab176810, Zm00023ab239880, Zm00023ab427650
2. a 1,2-diacyl-sn-glycerol + CDP-choline => a phosphatidylcholine + CMP + H+ (EC 2.7.8.2; RXN-5781)
   enzyme: diacylglycerol cholinephosphotransferase, encoded by Zm00023ab236760, Zm00023ab285150, Zm00023ab287320, Zm00023ab397290
3. a phosphatidylcholine + H2O => a phosphatidate + choline + H+ (EC 3.1.4.4; PHOSCHOL-RXN)
   enzyme: phospholipase D, encoded by Zm00023ab001770, Zm00023ab009180, Zm00023ab019690, Zm00023ab022240, Zm00023ab100190, Zm00023ab102740, Zm00023ab107090, Zm00023ab107130, Zm00023ab125960, Zm00023ab185050, Zm00023ab185060, Zm00023ab190180, Zm00023ab236810, Zm00023ab236820, Zm00023ab238700, Zm00023ab243350, Zm00023ab283610, Zm00023ab291850, Zm00023ab294580, Zm00023ab313450, Zm00023ab341310, Zm00023ab346820, Zm00023ab349970, Zm00023ab397020, Zm00023ab403130

Genes (33): Zm00023ab025730, Zm00023ab176810, Zm00023ab239880, Zm00023ab427650, Zm00023ab236760, Zm00023ab285150, Zm00023ab287320, Zm00023ab397290, Zm00023ab001770, Zm00023ab009180, Zm00023ab019690, Zm00023ab022240, Zm00023ab100190, Zm00023ab102740, Zm00023ab107090, Zm00023ab107130, Zm00023ab125960, Zm00023ab185050, Zm00023ab185060, Zm00023ab190180, Zm00023ab236810, Zm00023ab236820, Zm00023ab238700, Zm00023ab243350, Zm00023ab283610, Zm00023ab291850, Zm00023ab294580, Zm00023ab313450, Zm00023ab341310, Zm00023ab346820, Zm00023ab349970, Zm00023ab397020, Zm00023ab403130
